# Ubiquinone and other terpenoid-quinone biosynthesis - Pseudoalteromonas agarivorans
KEGG pathway paga00130
Organism: Pseudoalteromonas agarivorans (Prokaryotes > Bacteria > other Gammaproteobacteria > Pseudoalteromonas)
Derived from the reference map by orthology, which does not show that the pathway is active here.
Class: Metabolism > Metabolism of cofactors and vitamins

Ubiquinone (UQ), also called coenzyme Q, and plastoquinone (PQ) are electron carriers in oxidative phosphorylation and photosynthesis, respectively. The quinoid nucleus of ubiquinone is derived from the shikimate pathway; 4-hydroxybenzoate is directly formed from chorismate in bacteria, while it can be formed from either chorismate or tyrosine in yeast. The following biosynthesis of terpenoid moiety involves reactions of prenylation, decarboxylation, and three hydroxylations alternating with three methylations. The order of these reactions are somewhat different between bacteria and yeast. Phylloquinone (vitamin K1), menaquinone (vitamin K2), and tocopherol (vitamin E) are fat-soluble vitamins. Phylloquinone is a compound present in all photosynthetic plants serving as a cofactor for photosystem I-mediated electron transport. Menaquinone is an obligatory component of the electron-transfer pathway in bacteria.

## Ubiquinone biosynthesis, prokaryotes, chorismate (+ polyprenyl-PP) => ubiquinol (module M00117, complete in this genome)
1) Chorismate <=> 4-Hydroxybenzoate. 4-Hydroxybenzoate + Pyruvate <=> Chorismate (R01302, EC 4.1.3.40). Catalysed by chorismate lyase: ubiC (PAGA_a2952).
2) 4-Hydroxybenzoate + all-trans-Polyprenyl diphosphate => 4-Hydroxy-3-polyprenylbenzoate. all-trans-Polyprenyl diphosphate + 4-Hydroxybenzoate <=> 4-Hydroxy-3-polyprenylbenzoate + Diphosphate (R05000, EC 2.5.1.39). Catalysed by 4-hydroxybenzoate polyprenyltransferase: ubiA (PAGA_a2951).
3) 4-Hydroxy-3-polyprenylbenzoate => 2-Polyprenylphenol. 2-Polyprenylphenol + CO2 <=> 4-Hydroxy-3-polyprenylbenzoate (R04985, EC 4.1.1.98). Catalysed by 4-hydroxy-3-polyprenylbenzoate decarboxylase: ubiD (PAGA_a0131); flavin prenyltransferase: ubiX (PAGA_a2938).
4) 2-Polyprenylphenol => 2-Polyprenyl-6-hydroxyphenol. 2-Polyprenylphenol + NADPH + H+ + Oxygen <=> 2-Polyprenyl-6-hydroxyphenol + NADP+ + H2O (R08768, EC 1.14.13.240). Catalysed by 2-polyprenylphenol 6-hydroxylase: PAGA_a3136.
5) 2-Polyprenyl-6-hydroxyphenol => 2-Polyprenyl-6-methoxyphenol. 2-Polyprenyl-6-hydroxyphenol + S-Adenosyl-L-methionine <=> 2-Polyprenyl-6-methoxyphenol + S-Adenosyl-L-homocysteine (R08769, EC 2.1.1.222). Catalysed by 2-polyprenyl-6-hydroxyphenyl methylase / 3-demethylubiquinone-9 3-methyltransferase: ubiG (PAGA_a2108).
6) 2-Polyprenyl-6-methoxyphenol => 2-Methoxy-6-all-trans-polyprenyl-1,4-benzoquinol. 2-Polyprenyl-6-methoxyphenol + Oxygen <=> 2-Methoxy-6-all-trans-polyprenyl-1,4-benzoquinol + H2O (R12658, EC 1.14.13.-). Catalysed by 2-octaprenyl-6-methoxyphenol hydroxylase: ubiH (PAGA_a3137).
7) 2-Methoxy-6-all-trans-polyprenyl-1,4-benzoquinol => 5-Methoxy-2-methyl-3-(all-trans-polyprenyl)benzene-1,4-diol. S-Adenosyl-L-methionine + 2-Methoxy-6-all-trans-polyprenyl-1,4-benzoquinol <=> S-Adenosyl-L-homocysteine + 5-Methoxy-2-methyl-3-(all-trans-polyprenyl)benzene-1,4-diol (R09737, EC 2.1.1.201). Catalysed by demethylmenaquinone methyltransferase / 2-methoxy-6-polyprenyl-1,4-benzoquinol methylase: ubiE (PAGA_a3810).
8) 5-Methoxy-2-methyl-3-(all-trans-polyprenyl)benzene-1,4-diol => 3-Demethylubiquinol. 5-Methoxy-2-methyl-3-(all-trans-polyprenyl)benzene-1,4-diol + Reduced acceptor + Oxygen <=> 3-Demethylubiquinol + Acceptor + H2O (R12067, EC 1.14.99.60). Catalysed by 3-demethoxyubiquinol 3-hydroxylase: ubiF (PAGA_a1329).
9) 3-Demethylubiquinol => Ubiquinol. S-Adenosyl-L-methionine + 3-Demethylubiquinol <=> S-Adenosyl-L-homocysteine + Ubiquinol (R12657, EC 2.1.1.64). Catalysed by 2-polyprenyl-6-hydroxyphenyl methylase / 3-demethylubiquinone-9 3-methyltransferase: ubiG.

## Further reactions
- 1,4-Dihydroxy-2-naphthoyl-CoA => 1,4-Dihydroxy-2-naphthoate. 1,4-Dihydroxy-2-naphthoyl-CoA + H2O <=> 1,4-Dihydroxy-2-naphthoate + CoA (R07262, EC 3.1.2.28). Catalysed by 1,4-dihydroxy-2-naphthoyl-CoA hydrolase: PAGA_a3740.
- Demethylmenaquinol => Menaquinol. Demethylmenaquinol + S-Adenosyl-L-methionine <=> Menaquinol + S-Adenosyl-L-homocysteine (R09736, EC 2.1.1.163). Catalysed by demethylmenaquinone methyltransferase / 2-methoxy-6-polyprenyl-1,4-benzoquinol methylase: ubiE.
- Phylloquinone => Phylloquinol. Phylloquinone + NADH + H+ <=> Phylloquinol + NAD+ (R03816, EC 1.6.5.2). Catalysed by NAD(P)H dehydrogenase (quinone): wrbA (PAGA_a1448).
- Links 2-Polyprenyl-3-methyl-6-methoxy-1,4-benzoquinone and 2-Polyprenyl-3-methyl-5-hydroxy-6-methoxy-1,4-benzoquinone. 2-Polyprenyl-3-methyl-6-methoxy-1,4-benzoquinone + Reduced acceptor + Oxygen <=> 2-Polyprenyl-3-methyl-5-hydroxy-6-methoxy-1,4-benzoquinone + Acceptor + H2O (R08775, EC 1.14.13.-). Catalysed by 3-demethoxyubiquinol 3-hydroxylase: ubiF.
- Menaquinone => Menaquinol. Menaquinone + H+ + NADH <=> Menaquinol + NAD+ (R02964, EC 1.6.5.2). Catalysed by NAD(P)H dehydrogenase (quinone): wrbA.
- 3-(4-Hydroxyphenyl)pyruvate => Homogentisate. 3-(4-Hydroxyphenyl)pyruvate + Oxygen <=> Homogentisate + CO2 (R02521, EC 1.13.11.27). Catalysed by 4-hydroxyphenylpyruvate dioxygenase: hppD (PAGA_a1154).
- 2-Polyprenyl-6-methoxyphenol + Oxygen <=> 2-Polyprenyl-6-methoxy-1,4-benzoquinone + H2O (R08773, EC 1.14.13.-). Catalysed by 2-octaprenyl-6-methoxyphenol hydroxylase: ubiH.
- 2-Polyprenyl-6-methoxy-1,4-benzoquinone + S-Adenosyl-L-methionine <=> 2-Polyprenyl-3-methyl-6-methoxy-1,4-benzoquinone + S-Adenosyl-L-homocysteine (R08774). Catalysed by demethylmenaquinone methyltransferase / 2-methoxy-6-polyprenyl-1,4-benzoquinol methylase: ubiE.

## Modules complete in this genome
- Ubiquinone biosynthesis, prokaryotes, chorismate (+ polyprenyl-PP) => ubiquinol (M00117)
